One subsystem of 293424.15 (emmamglass/bacterialvaginosis_interactions), a genome-scale metabolic model of uncultured Gardnerella sp.: 3 reactions and 2 genes.
The model file names no subsystems; reactions are grouped by the subsystem or pathway that their identifiers have in BiGG, VMH, KEGG or MetaCyc, so a group may be only a fragment of its pathway.
The model names genes by KEGG entries, such as hlr:HALLA_02040. These are probably homologs, not this organism's own genes.

- H2O + 10-Formyltetrahydrofolate <=> Formate + H+ + Tetrahydrofolate in the cytosol. Formyltetrahydrofolate Hydrolase (EC 3.5.1.10), encoded by hlr:HALLA_02040.
- 2-Phosphoglycolate + H2O => Glycolate + Phosphate in the cytosol. Phosphoglycolate Phosphatase, Glyoxysomal (EC 3.1.3.18), encoded by cter:A606_04300.
- Isocitrate <=> Glyoxalate + Succinate in the cytosol. Isocitrate Glyoxylate-Lyase (Succinate-Forming) (EC 4.1.3.1), no gene assigned.

Genes: hlr:HALLA_02040, cter:A606_04300

Subsystem: Glyoxylate and dicarboxylate metabolism